Cell cycle organisation > mitosis and meiosis > metaphase to anaphase transition > Anaphase-Promoting Complex/Cyclosome (APC/C)-dependent ubiquitination > APC/C E3 ubiquitin protein ligase complex > arc lamp subcomplex > component APC7
Musa acuminata, MapMan bin assignment (PLAZA 5.0)

Identifier: 13.3.3.1.1.2.3
Parent bin: Cell cycle organisation > mitosis and meiosis > metaphase to anaphase transition > Anaphase-Promoting Complex/Cyclosome (APC/C)-dependent ubiquitination > APC/C E3 ubiquitin protein ligase complex > arc lamp subcomplex

Genes assigned to this bin (1):
- Ma05_g29350
